Glycolysis in Rhodobaca barguzinensis alga05

Genome GCF_001870665.2 (Alphaproteobacteria); 10 of 18 orthologous groups present.

- Glk, Glucokinase (COG0837; EC 2.7.1.2): BG454_RS17190 (WP_071481769.1, 316 aa)
- Pgi, Glucose-6-phosphate isomerase (COG0166; EC 5.3.1.9): BG454_RS12260 (WP_071480992.1, 535 aa)
- RbsK, 6-phosphofructokinase, ribokinase family (COG0524; EC 2.7.1.11): BG454_RS01745 (WP_071479953.1, 291 aa), BG454_RS04300 (WP_071479218.1, 312 aa), BG454_RS10300 (WP_071480681.1, 298 aa), BG454_RS13970 (WP_071481270.1, 331 aa), BG454_RS18320 (WP_071479138.1, 332 aa), BG454_RS18370 (WP_071479117.1, 304 aa), BG454_RS18375 (WP_232727327.1, 313 aa)
- FbaB, Fructose bisphosphate aldolase, class IA (COG1830; EC 4.1.2.13): BG454_RS10775 (WP_071480754.1, 309 aa)
- TpiA, Triosephosphate isomerase (COG0149; EC 5.3.1.1): BG454_RS15655 (WP_071481527.1, 246 aa)
- GapA, Glyceraldehyde-3-phosphate dehydrogenase (COG0057; EC 1.2.1.12): BG454_RS04275 (WP_071479214.1, 340 aa), BG454_RS08215 (WP_071480359.1, 326 aa), BG454_RS12095 (WP_071480971.1, 334 aa), BG454_RS12105 (WP_071480973.1, 333 aa)
- Pgk, 3-phosphoglycerate kinase (COG0126; EC 2.7.2.3): BG454_RS11125 (WP_071480812.1, 397 aa)
- GpmI, Phosphoglycerate mutase, BPG-independent (COG0696; EC 5.4.2.12): BG454_RS06035 (WP_071479015.1, 504 aa)
- Eno, Enolase (COG0148; EC 4.2.1.11): BG454_RS03110 (WP_071479735.1, 424 aa)
- PykF, Pyruvate kinase (COG0469; EC 2.7.1.40): BG454_RS02010 (WP_071481926.1, 482 aa)
Not found in this genome: Hxk (COG5026), OxdD (COG2140), PfkA (COG0205), Pfk2 (COG4809), Fba (COG0191), Fba1 (COG3588), GpmA (COG0588), ApgM (COG3635)
